Organism: Ananas comosus
Source: MapMan bin assignment (PLAZA 5.0)

Genes assigned to this bin (1):
- Aco010012

MapMan bin: Protein biosynthesis > organelle machinery > mitochondrial ribosome > large ribosomal subunit proteome > component mtRPL1
Identifier: 17.7.1.1.1
Parent bin: Protein biosynthesis > organelle machinery > mitochondrial ribosome > large ribosomal subunit proteome
